One subsystem of Gut microbiome atlas model msp_1233, a genome-scale metabolic model of unclassified RF39 Mollicutes (metagenomic species pangenome msp_1233): 3 reactions.
The model file names no subsystems; reactions are grouped by the subsystem or pathway that their identifiers have in BiGG, VMH, KEGG or MetaCyc, so a group may be only a fragment of its pathway.

1. Isocitrate:NADP+ oxidoreductase (decarboxylating), EC 1.1.1.42
   NADP + Isocitrate → NADPH + CO2 + 2-Oxoglutarate  (cytosol)

2. glutathione hydralase (periplasmic), EC 2.3.2.2, 3.4.11.4
   H2O + GSH ⇌ L-Glutamate + Cys-Gly  (cytosol)

3. membrane alanyl aminopeptidase, EC 3.4.11.2, 3.4.11.1, 3.4.11.23, 3.4.13.3
   H2O + Cys-Gly ⇌ Glycine + L-Cysteine  (cytosol)

Subsystem: Glutathione metabolism